MapMan bin: Cell division > cell cycle organisation > sister chromatid separation > cohesin establishment
Species: Spirodela polyrhiza
Database: MapMan bin assignment (MapMan store resource 545)
Identifier: 13.2.5.3
Parent bin: Cell division > cell cycle organisation > sister chromatid separation
Child terms with annotated genes: Cell division > cell cycle organisation > sister chromatid separation > cohesin establishment > cohesin cofactor (WAPL) (1); Cell division > cell cycle organisation > sister chromatid separation > cohesin establishment > cohesin cofactor (PDS5) (4); Cell division > cell cycle organisation > sister chromatid separation > cohesin establishment > N-acetyltransferase cohesin cofactor (CTF7) (1)

Cell division > cell cycle organisation > sister chromatid separation > cohesin establishment > cohesin cofactor (WAPL) (1):
- spipo1g0038700

Cell division > cell cycle organisation > sister chromatid separation > cohesin establishment > cohesin cofactor (PDS5) (4):
spipo10g0014900, spipo12g0017000, spipo12g0044100, spipo13g0009400

Cell division > cell cycle organisation > sister chromatid separation > cohesin establishment > N-acetyltransferase cohesin cofactor (CTF7) (1):
- spipo5g0044000
